AMP biosynthesis via de novo pathway in Alteribacillus persepolensis

Class: Purine metabolism. Proteins placed by automatic annotation (unreviewed entries).

Sub-pathway: AMP from IMP
Step 1 of 2: adenylosuccinate synthase (EC 6.3.4.4). Genes: purA (SAMN05192534_14314, A0A1G8K962)
  IMP + L-aspartate + GTP = N(6)-(1,2-dicarboxyethyl)-AMP + GDP + phosphate + 2 H(+) [RHEA:15753]
Step 2 of 2: adenylosuccinate lyase (EC 4.3.2.2). Genes: SAMN05192534_11162 (A0A1G8F6P5)
  N(6)-(1,2-dicarboxyethyl)-AMP = fumarate + AMP [RHEA:16853]
  (2S)-2-[5-amino-1-(5-phospho-beta-D-ribosyl)imidazole-4-carboxamido]succinate = 5-amino-1-(5-phospho-beta-D-ribosyl)imidazole-4-carboxamide + fumarate [RHEA:23920]
